D-gluconate degradation in Fusarium pseudoanthophilum

Class: Carbohydrate acid metabolism. Proteins placed by automatic annotation (unreviewed entries).

Member: gluconokinase (EC 2.7.1.12). Genes: FPANT_9786 (A0A8H5NTT6), FPANT_1207 (A0A8H5PYE0)
  D-gluconate + ATP = 6-phospho-D-gluconate + ADP + H(+) [RHEA:19433]
